Phenylacetate degradation in Zhongshania aliphaticivorans

Class: Aromatic compound metabolism. Proteins placed by automatic annotation (unreviewed entries).

Member: phenylacetate--CoA ligase (EC 6.2.1.30). Genes: paaK (IHBHHGIJ_02998, A0A5S9PQL9)
  2-phenylacetate + ATP + CoA = phenylacetyl-CoA + AMP + diphosphate [RHEA:20956]
